# Carbapenem biosynthesis - Haemophilus seminalis
KEGG pathway hsem00332
Organism: Haemophilus seminalis (Prokaryotes > Bacteria > other Gammaproteobacteria > Haemophilus)
Genes are placed on KEGG's reference pathway by orthology. The organism may not use every step.
Class: Metabolism > Biosynthesis of other secondary metabolites

Reactions
L-Glutamate => L-Glutamyl 5-phosphate. ATP + L-Glutamate <=> ADP + L-Glutamyl 5-phosphate (R00239, EC 2.7.2.11). Catalysed by glutamate 5-kinase: proB (L3077_03745).
L-Glutamyl 5-phosphate => L-Glutamate 5-semialdehyde. L-Glutamate 5-semialdehyde + Orthophosphate + NADP+ <=> L-Glutamyl 5-phosphate + NADPH + H+ (R03313, EC 1.2.1.41). Catalysed by glutamate-5-semialdehyde dehydrogenase: proA (L3077_07680).
